Organism: Prevotella histicola F0411. Proteins placed by automatic annotation (unreviewed entries).

Other members. Genes: efp (HMPREF9138_02346, G6AJR9)

Pathway: polypeptide chain elongation (protein biosynthesis) in Prevotella histicola F0411.
